Glycogen biosynthesis in Streptomyces scabichelini

Class: Glycan biosynthesis. Proteins placed by automatic annotation (unreviewed entries).

Member: glucose-1-phosphate adenylyltransferase (EC 2.7.7.27). Genes: glgC (G5C60_17790, A0A6G4V5U8)
  alpha-D-glucose 1-phosphate + ATP + H(+) = ADP-alpha-D-glucose + diphosphate [RHEA:12120]
Member: maltokinase (EC 2.7.1.175). Genes: G5C60_24335 (A0A6G4V986), G5C60_40845 (A0A6G4VJ20)
  D-maltose + ATP = alpha-maltose 1-phosphate + ADP + H(+) [RHEA:31915]
Other members. Genes: glgB (G5C60_24330, A0A6G4V946), glgB (G5C60_40850, A0A6G4VHZ7)
